Kcnk12
Organism: Mus musculus (translated from human by orthology)
Identifier: Q76M80

Regulation collected from pathway and interaction resources:
Ar (Androgen receptor) regulates transcription of Kcnk12 [HTRIdb; PMID 20610535]